Pathway: Terpenoid backbone biosynthesis - Thiothrix unzii
KEGG pathway tun00900
Organism: Thiothrix unzii (Prokaryotes > Bacteria > other Gammaproteobacteria > Thiothrix)
Genes are placed on KEGG's reference pathway by orthology. The organism may not use every step.
Only part of this genome's gene assignments is listed here.
Class: Metabolism > Metabolism of terpenoids and polyketides

Terpenoids, also known as isoprenoids, are a large class of natural products consisting of isoprene (C5) units. There are two biosynthetic pathways, the mevalonate pathway and the non-mevalonate pathway or the MEP/DOXP pathway, for the terpenoid building blocks: isopentenyl diphosphate (IPP) and dimethylallyl diphosphate (DMAPP). The action of prenyltransferases then generates higher-order building blocks: geranyl diphosphate (GPP), farsenyl diphosphate (FPP), and geranylgeranyl diphosphate (GGPP), which are the precursors of monoterpenoids (C10), sesquiterpenoids (C15), and diterpenoids (C20), respectively. Condensation of these building blocks gives rise to the precursors of sterols (C30) and carotenoids (C40). The MEP/DOXP pathway is absent in higher animals and fungi, but in green plants the MEP/DOXP and mevalonate pathways co-exist in separate cellular compartments. The MEP/DOXP pathway, operating in the plastids, is responsible for the formation of essential oil monoterpenes and linalyl acetate, some sesquiterpenes, diterpenes, and carotenoids and phytol. The mevalonate pathway, operating in the cytosol, gives rise to triterpenes, sterols, and most sesquiterpenes.

## C5 isoprenoid biosynthesis, non-mevalonate pathway (module M00096, partly present)
Step 1: D-Glyceraldehyde 3-phosphate + Pyruvate <=> 1-Deoxy-D-xylulose 5-phosphate. Pyruvate + D-Glyceraldehyde 3-phosphate <=> 1-Deoxy-D-xylulose 5-phosphate + CO2 (R05636, EC 2.2.1.7). Catalysed by 1-deoxy-D-xylulose-5-phosphate synthase: dxs (J9260_13515).
Step 2: 1-Deoxy-D-xylulose 5-phosphate => 2-C-Methyl-D-erythritol 4-phosphate. 2-C-Methyl-D-erythritol 4-phosphate + NADP+ <=> 1-Deoxy-D-xylulose 5-phosphate + NADPH + H+ (R05688, EC 1.1.1.267). Catalysed by 1-deoxy-D-xylulose-5-phosphate reductoisomerase: J9260_09480.
Step 3: 2-C-Methyl-D-erythritol 4-phosphate => 4-(Cytidine 5'-diphospho)-2-C-methyl-D-erythritol. 2-C-Methyl-D-erythritol 4-phosphate + CTP <=> 4-(Cytidine 5'-diphospho)-2-C-methyl-D-erythritol + Diphosphate (R05633, EC 2.7.7.60). Catalysed by 2-C-methyl-D-erythritol 4-phosphate cytidylyltransferase: ispD (J9260_05320).
Step 4: 4-(Cytidine 5'-diphospho)-2-C-methyl-D-erythritol => 2-Phospho-4-(cytidine 5'-diphospho)-2-C-methyl-D-erythritol. 4-(Cytidine 5'-diphospho)-2-C-methyl-D-erythritol + ATP <=> 2-Phospho-4-(cytidine 5'-diphospho)-2-C-methyl-D-erythritol + ADP (R05634, EC 2.7.1.148). Catalysed by 4-diphosphocytidyl-2-C-methyl-D-erythritol kinase: ispE (J9260_10460).
Step 5: 2-Phospho-4-(cytidine 5'-diphospho)-2-C-methyl-D-erythritol => 2-C-Methyl-D-erythritol 2,4-cyclodiphosphate. 2-Phospho-4-(cytidine 5'-diphospho)-2-C-methyl-D-erythritol <=> 2-C-Methyl-D-erythritol 2,4-cyclodiphosphate + CMP (R05637, EC 4.6.1.12). Catalysed by 2-C-methyl-D-erythritol 2,4-cyclodiphosphate synthase: ispF (J9260_05340).
Step 6: 2-C-Methyl-D-erythritol 2,4-cyclodiphosphate => 1-Hydroxy-2-methyl-2-butenyl 4-diphosphate. 2-C-Methyl-D-erythritol 2,4-cyclodiphosphate + 2 Reduced ferredoxin <=> 1-Hydroxy-2-methyl-2-butenyl 4-diphosphate + H2O + 2 Oxidized ferredoxin (R08689, EC 1.17.7.1). Catalysed by (E)-4-hydroxy-3-methylbut-2-enyl-diphosphate synthase: ispG (J9260_11510). Alternatively: 1-Hydroxy-2-methyl-2-butenyl 4-diphosphate + H2O + Oxidized flavodoxin <=> 2-C-Methyl-D-erythritol 2,4-cyclodiphosphate + Reduced flavodoxin (R10859, EC 1.17.7.3). Catalysed by (E)-4-hydroxy-3-methylbut-2-enyl-diphosphate synthase: ispG.
Step 7: 1-Hydroxy-2-methyl-2-butenyl 4-diphosphate => Isopentenyl diphosphate. 1-Hydroxy-2-methyl-2-butenyl 4-diphosphate + 2 Reduced ferredoxin + 2 H+ <=> Isopentenyl diphosphate + 2 Oxidized ferredoxin + H2O (R05884, EC 1.17.7.4). Catalysed by 4-hydroxy-3-methylbut-2-en-1-yl diphosphate reductase: ispH (J9260_17075).
Step 8: Isopentenyl diphosphate <=> Dimethylallyl diphosphate. Reaction R01123.

## C10-C20 isoprenoid biosynthesis, bacteria (module M00364, partly present)
Step 1: Dimethylallyl diphosphate + Isopentenyl diphosphate => Geranyl diphosphate. Dimethylallyl diphosphate + Isopentenyl diphosphate <=> Diphosphate + Geranyl diphosphate (R01658, EC 2.5.1.1). Catalysed by geranylgeranyl diphosphate synthase, type II: J9260_13520.
Step 2: Geranyl diphosphate + Isopentenyl diphosphate => trans,trans-Farnesyl diphosphate. Geranyl diphosphate + Isopentenyl diphosphate <=> Diphosphate + trans,trans-Farnesyl diphosphate (R02003, EC 2.5.1.10). Catalysed by geranylgeranyl diphosphate synthase, type II: J9260_13520.
Step 3: trans,trans-Farnesyl diphosphate + Isopentenyl diphosphate => Geranylgeranyl diphosphate. trans,trans-Farnesyl diphosphate + Isopentenyl diphosphate <=> Diphosphate + Geranylgeranyl diphosphate (R02061, EC 2.5.1.29). Catalysed by geranylgeranyl diphosphate synthase, type II: J9260_13520.

## Further reactions
  Acetyl-CoA <=> Acetoacetyl-CoA. 2 Acetyl-CoA <=> CoA + Acetoacetyl-CoA (R00238, EC 2.3.1.9). Catalysed by acetyl-CoA C-acetyltransferase: J9260_11010.
  trans-Anhydromevalonate 5-phosphate => Isopentenyl phosphate. trans-Anhydromevalonate 5-phosphate <=> Isopentenyl phosphate + CO2 (R12895, EC 4.1.1.126). Catalysed by flavin prenyltransferase: J9260_02610.
  1-Hydroxy-2-methyl-2-butenyl 4-diphosphate => Dimethylallyl diphosphate. Dimethylallyl diphosphate + 2 Oxidized ferredoxin + H2O <=> 1-Hydroxy-2-methyl-2-butenyl 4-diphosphate + 2 Reduced ferredoxin + 2 H+ (R08210, EC 1.17.7.4). Catalysed by 4-hydroxy-3-methylbut-2-en-1-yl diphosphate reductase: ispH.
  trans,trans-Farnesyl diphosphate => di-trans,poly-cis-Undecaprenyl diphosphate. trans,trans-Farnesyl diphosphate + 8 Isopentenyl diphosphate <=> di-trans,poly-cis-Undecaprenyl diphosphate + 8 Diphosphate (R06447, EC 2.5.1.31). Catalysed by undecaprenyl diphosphate synthase: uppS (J9260_09490).
  trans,trans-Farnesyl diphosphate => all-trans-Octaprenyl diphosphate. trans,trans-Farnesyl diphosphate + 5 Isopentenyl diphosphate <=> all-trans-Octaprenyl diphosphate + 5 Diphosphate (R09248, EC 2.5.1.90). Catalysed by octaprenyl-diphosphate synthase: ispB (J9260_01575).
  S-Farnesyl protein => Protein C-terminal S-farnesyl-L-cysteine. S-Farnesyl protein + H2O <=> Protein C-terminal S-farnesyl-L-cysteine + Peptide (R09845, EC 3.4.24.84). Catalysed by STE24 endopeptidase: J9260_17800.
